Organism: Leptospira santarosai str. MOR084. Proteins placed by automatic annotation (unreviewed entries).

Member: D-alanine--D-alanine ligase (EC 6.3.2.4). Genes: ddl (LEP1GSC179_0288, A0A0E2BAJ0)
  2 D-alanine + ATP = D-alanyl-D-alanine + ADP + phosphate + H(+) [RHEA:11224]
Member: UDP-N-acetylmuramate dehydrogenase (EC 1.3.1.98). Genes: murB (LEP1GSC179_2960, A0A0E2BBR0)
  UDP-N-acetyl-alpha-D-muramate + NADP(+) = UDP-N-acetyl-3-O-(1-carboxyvinyl)-alpha-D-glucosamine + NADPH + H(+) [RHEA:12248]
Member: UDP-N-acetylmuramoyl-L-alanine--D-glutamate ligase (EC 6.3.2.9). Genes: murD (LEP1GSC179_3999, A0A0E2BBC1)
  UDP-N-acetyl-alpha-D-muramoyl-L-alanine + D-glutamate + ATP = UDP-N-acetyl-alpha-D-muramoyl-L-alanyl-D-glutamate + ADP + phosphate + H(+) [RHEA:16429]
Member: UDP-N-acetylglucosamine 1-carboxyvinyltransferase (EC 2.5.1.7). Genes: murA (LEP1GSC179_3292, A0A0E2BHZ8)
  phosphoenolpyruvate + UDP-N-acetyl-alpha-D-glucosamine = UDP-N-acetyl-3-O-(1-carboxyvinyl)-alpha-D-glucosamine + phosphate [RHEA:18681]
Member: UDP-N-acetylmuramate--L-alanine ligase (EC 6.3.2.8). Genes: murC (LEP1GSC179_2146, A0A0E2BFI1)
  UDP-N-acetyl-alpha-D-muramate + L-alanine + ATP = UDP-N-acetyl-alpha-D-muramoyl-L-alanine + ADP + phosphate + H(+) [RHEA:23372]
Member: UDP-N-acetylmuramoyl-L-alanyl-D-glutamate--2,6-diaminopimelate ligase (EC 6.3.2.13). Genes: murE (LEP1GSC179_2142, A0A0E2BGC7)
  UDP-N-acetyl-alpha-D-muramoyl-L-alanyl-D-glutamate + meso-2,6-diaminopimelate + ATP = UDP-N-acetyl-alpha-D-muramoyl-L-alanyl-gamma-D-glutamyl-meso-2,6-diaminopimelate + ADP + phosphate + H(+) [RHEA:23676]
Member: UDP-N-acetylmuramoyl-tripeptide--D-alanyl-D-alanine ligase (EC 6.3.2.10). Genes: murF (LEP1GSC179_1713, A0A0E2BH86)
  D-alanyl-D-alanine + UDP-N-acetyl-alpha-D-muramoyl-L-alanyl-gamma-D-glutamyl-meso-2,6-diaminopimelate + ATP = UDP-N-acetyl-alpha-D-muramoyl-L-alanyl-gamma-D-glutamyl-meso-2,6-diaminopimeloyl-D-alanyl-D-alanine + ADP + phosphate + H(+) [RHEA:28374]
Member: phospho-N-acetylmuramoyl-pentapeptide-transferase (EC 2.7.8.13). Genes: mraY (LEP1GSC179_2143, A0A0E2BG43)
  UDP-N-acetyl-alpha-D-muramoyl-L-alanyl-gamma-D-glutamyl-meso-2,6-diaminopimeloyl-D-alanyl-D-alanine + di-trans,octa-cis-undecaprenyl phosphate = di-trans,octa-cis-undecaprenyl diphospho-N-acetyl-alpha-D-muramoyl-L-alanyl-D-glutamyl-meso-2,6-diaminopimeloyl-D-alanyl-D-alanine + UMP [RHEA:28386]
Member: undecaprenyldiphospho-muramoylpentapeptide beta-N-acetylglucosaminyltransferase (EC 2.4.1.227). Genes: murG (LEP1GSC179_2145, A0A0E2BRC5)
  di-trans,octa-cis-undecaprenyl diphospho-N-acetyl-alpha-D-muramoyl-L-alanyl-D-glutamyl-meso-2,6-diaminopimeloyl-D-alanyl-D-alanine + UDP-N-acetyl-alpha-D-glucosamine = di-trans,octa-cis-undecaprenyl diphospho-[N-acetyl-alpha-D-glucosaminyl-(1->4)]-N-acetyl-alpha-D-muramoyl-L-alanyl-D-glutamyl-meso-2,6-diaminopimeloyl-D-alanyl-D-alanine + UDP + H(+) [RHEA:31227]
Other members. Genes: mviN (LEP1GSC179_1461, A0A0E2B9M8)

Pathway: peptidoglycan biosynthesis (cell wall biogenesis) in Leptospira santarosai str. MOR084.
